Pathway: Degradation of flavonoids - Vagococcus lutrae
KEGG pathway vlu00946
Organism: Vagococcus lutrae (Prokaryotes > Bacteria > Bacilli > Vagococcus)
Projected from a reference pathway through KEGG orthologs, so not all of it need apply to this organism.
Only part of this genome's gene assignments is listed here.
Class: Metabolism > Biosynthesis of other secondary metabolites

Reactions:
- Daidzin => Daidzein. Daidzin + H2O <=> Daidzein + beta-D-Glucose (R13051, EC 3.2.1.21). Catalysed by beta-glucosidase: bglX (M2919_05960).
- Genistin => Genistein. Genistin + H2O <=> Genistein + beta-D-Glucose (R13052, EC 3.2.1.21). Catalysed by beta-glucosidase: bglX.
- Isoquercitrin => Quercetin. Isoquercitrin + H2O <=> Quercetin + beta-D-Glucose (R13065, EC 3.2.1.21). Catalysed by beta-glucosidase: bglX.
- Naringenin 7-O-beta-D-glucoside => Naringenin. Naringenin 7-O-beta-D-glucoside + H2O <=> Naringenin + beta-D-Glucose (R13081, EC 3.2.1.21). Catalysed by beta-glucosidase: bglX.
